Pathway: Exopolysaccharide biosynthesis - Candidatus Methylopumilus turicensis
KEGG pathway mbac00543
Organism: Candidatus Methylopumilus turicensis (Prokaryotes > Bacteria > Betaproteobacteria > Methylopumilus)
The steps and any description are KEGG's general ones. This genome's genes are matched to them by orthology.
Class: Metabolism > Glycan biosynthesis and metabolism

Extracellular polysaccharides or exopolysaccharides (EPS) are diverse macromolecules synthesized by microorganisms and secreted into the surrounding environment. Major parts of biofilms for bacterial communities are formed by exopolysaccharides, such as colonic acid, alginate, Psl polysaccharide, poly-N-acetyl-glucosamine and vibrio polysaccharide. Other examples of EPSs include amylovoran and stewartan in plant-pathogenic bacteria, as well as industrially used xanthan.

Genes
  wcaI (BN1209_1202): putative glycosyl transferase [K03208]
  wcaF (BN1209_1204): putative glycose-acyl transferase [K03818; EC 2.3.1.-]
  cysE (BN1209_0523): Serine acetyltransferase [K00640; EC 2.3.1.30]
